# Protein translocation > nucleus > nucleocytoplasmic transport > nuclear pore complex (NPC) > outer ring > scaffold nucleoporin (ALADIN)

Organism: Physcomitrium patens
Source: MapMan bin assignment (PLAZA 5.0)

Genes assigned to this bin (1):
- LOC112288219 (aladin)

Identifier: 23.5.1.1.1.8
Parent bin: Protein translocation > nucleus > nucleocytoplasmic transport > nuclear pore complex (NPC) > outer ring
